Organism: Thalassospira lohafexi. Proteins placed by automatic annotation (unreviewed entries).

Sub-pathway: 3-deoxy-D-manno-octulosonate from D-ribulose 5-phosphate
Step 2 of 3: 3-deoxy-8-phosphooctulonate synthase (EC 2.5.1.55). Genes: kdsA (COO92_05865, A0A2N3LAH7)
  D-arabinose 5-phosphate + phosphoenolpyruvate + H2O = 3-deoxy-alpha-D-manno-2-octulosonate-8-phosphate + phosphate [RHEA:14053]

Pathway: 3-deoxy-D-manno-octulosonate biosynthesis (carbohydrate biosynthesis) in Thalassospira lohafexi.
